A KEGG organism pathway
Organism: Gordonia terrae (Prokaryotes > Bacteria > Actinomycetota > Gordonia)
The steps and any description are KEGG's general ones. This genome's genes are matched to them by orthology.

[Reactions]
- epsilon-Caprolactone => 6-Hydroxyhexanoic acid. epsilon-Caprolactone + H2O <=> 6-Hydroxyhexanoic acid (R03751, EC 3.1.1.83). Catalysed by epsilon-lactone hydrolase: BCM27_16265.
- Adipyl-CoA => 5-Carboxy-2-pentenoyl-CoA. Adipyl-CoA + FAD <=> 5-Carboxy-2-pentenoyl-CoA + FADH2 (R06943, EC 1.3.99.-). Catalysed by acyl-CoA dehydrogenase: BCM27_07975.
- 5-Carboxy-2-pentenoyl-CoA => (3S)-3-Hydroxyadipyl-CoA. 5-Carboxy-2-pentenoyl-CoA + H2O <=> (3S)-3-Hydroxyadipyl-CoA (R06942, EC 4.2.1.17). Catalysed by enoyl-CoA hydratase: BCM27_05005, BCM27_16835, BCM27_21650; 3-hydroxyacyl-CoA dehydrogenase / enoyl-CoA hydratase / 3-hydroxybutyryl-CoA epimerase: BCM27_17615, BCM27_23315.
- (3S)-3-Hydroxyadipyl-CoA => 3-Oxoadipyl-CoA. (3S)-3-Hydroxyadipyl-CoA + NAD+ <=> 3-Oxoadipyl-CoA + NADH + H+ (R06941, EC 1.1.1.157, 1.1.1.35). Catalysed by 3-hydroxybutyryl-CoA dehydrogenase: BCM27_04455; 3-hydroxyacyl-CoA dehydrogenase / enoyl-CoA hydratase / 3-hydroxybutyryl-CoA epimerase: BCM27_17615, BCM27_23315.
- Cyclohexane => Cyclohexanol. Cyclohexane + Oxygen + NADH + H+ <=> Cyclohexanol + NAD+ + H2O (R06945, EC 1.14.15.3). Catalysed by alkane 1-monooxygenase: BCM27_14965.

This pathway is Caprolactam degradation - Gordonia terrae.
KEGG pathway gta00930
Class: Metabolism > Xenobiotics biodegradation and metabolism
